# Arginine biosynthesis - Metarhizium robertsii
KEGG pathway maj00220
Organism: Metarhizium robertsii (Eukaryotes > Fungi > Ascomycetes > Sordariomycetes)
Genes are placed on KEGG's reference pathway by orthology. The organism may not use every step.
Class: Metabolism > Amino acid metabolism

Arginine biosynthesis, ornithine => arginine (module M00844, complete in this genome)
1. Carbamoyl phosphate + L-Ornithine => L-Citrulline. Carbamoyl phosphate + L-Ornithine <=> Orthophosphate + L-Citrulline (R01398, EC 2.1.3.3). Catalysed by ornithine carbamoyltransferase: MAA_07651.
2. L-Citrulline + L-Aspartate => N-(L-Arginino)succinate. ATP + L-Citrulline + L-Aspartate <=> AMP + Diphosphate + N-(L-Arginino)succinate (R01954, EC 6.3.4.5). Catalysed by argininosuccinate synthase: MAA_00689, MAA_01078, MAA_09345.
3. N-(L-Arginino)succinate => L-Arginine + Fumarate. N-(L-Arginino)succinate <=> Fumarate + L-Arginine (R01086, EC 4.3.2.1). Catalysed by argininosuccinate lyase: MAA_03054, MAA_05412.

Ornithine-ammonia cycle (module M00978, partly present)
1. Ammonia => L-Glutamine. ATP + L-Glutamate + Ammonia <=> ADP + Orthophosphate + L-Glutamine (R00253, EC 6.3.1.2). Catalysed by glutamine synthetase: MAA_01025, MAA_05625.
2. L-Glutamine => Carbamoyl phosphate. 2 ATP + L-Glutamine + HCO3- + H2O <=> 2 ADP + Orthophosphate + L-Glutamate + Carbamoyl phosphate (R00575, EC 6.3.5.5). Catalysed by carbamoyl-phosphate synthase large subunit: MAA_07221; carbamoyl-phosphate synthase small subunit: MAA_01241; carbamoyl-phosphate synthase / aspartate carbamoyltransferase: MAA_06517.
3. Carbamoyl phosphate => L-Citrulline. Reaction R01398 (MAA_07651), as in step 1 of module M00844.
4. L-Citrulline => N-(L-Arginino)succinate. Reaction R01954 (MAA_00689, MAA_01078, MAA_09345), as in step 2 of module M00844.
5. N-(L-Arginino)succinate => L-Arginine. Reaction R01086 (MAA_03054, MAA_05412), as in step 3 of module M00844.
6. L-Arginine => CO2 + Ammonia. Reaction R13308. No gene is listed for this step.

Ornithine biosynthesis, glutamate => ornithine (module M00028, partly present)
1. L-Glutamate => N-Acetyl-L-glutamate. Acetyl-CoA + L-Glutamate <=> CoA + N-Acetyl-L-glutamate (R00259, EC 2.3.1.1). Catalysed by amino-acid N-acetyltransferase: MAA_05287; glutamate N-acetyltransferase / amino-acid N-acetyltransferase: MAA_01549.
2. N-Acetyl-L-glutamate => N-Acetyl-L-glutamate 5-phosphate. Reaction R02649. No gene is listed for this step.
3. N-Acetyl-L-glutamate 5-phosphate => N-Acetyl-L-glutamate 5-semialdehyde. Reaction R03443. No gene is listed for this step.
4. N-Acetyl-L-glutamate 5-semialdehyde => N-Acetylornithine. N-Acetylornithine + 2-Oxoglutarate <=> N-Acetyl-L-glutamate 5-semialdehyde + L-Glutamate (R02283, EC 2.6.1.11). Catalysed by acetylornithine aminotransferase: MAA_01721.
5. N-Acetylornithine => L-Ornithine. N-Acetylornithine + H2O <=> Acetate + L-Ornithine (R00669, EC 3.5.1.16). Catalysed by acetylornithine deacetylase: MAA_01190. Alternatively: N-Acetylornithine + L-Glutamate <=> L-Ornithine + N-Acetyl-L-glutamate (R02282, EC 2.3.1.35). Catalysed by glutamate N-acetyltransferase / amino-acid N-acetyltransferase: MAA_01549.

Further reactions
N-Acetyl-L-citrulline => L-Citrulline. N-Acetyl-L-citrulline + H2O <=> Acetate + L-Citrulline (R09107, EC 3.5.1.16). Catalysed by acetylornithine deacetylase: MAA_01190.
L-Arginine => L-Ornithine + Urea. L-Arginine + H2O <=> L-Ornithine + Urea (R00551, EC 3.5.3.1). Catalysed by arginase: MAA_04683, MAA_07018, MAA_10443.
L-Glutamate <=> Ammonia. L-Glutamate + NAD+ + H2O <=> 2-Oxoglutarate + Ammonia + NADH + H+ (R00243, EC 1.4.1.2). Catalysed by glutamate dehydrogenase: MAA_02480.
L-Glutamate <=> Ammonia. L-Glutamate + NADP+ + H2O <=> 2-Oxoglutarate + Ammonia + NADPH + H+ (R00248, EC 1.4.1.4). Catalysed by glutamate dehydrogenase (NADP+): MAA_09460.
L-Glutamine => Ammonia. L-Glutamine + H2O <=> L-Glutamate + Ammonia (R00256, EC 6.3.5.5). Catalysed by carbamoyl-phosphate synthase large subunit: MAA_07221; carbamoyl-phosphate synthase small subunit: MAA_01241; carbamoyl-phosphate synthase / aspartate carbamoyltransferase: MAA_06517.
Urea <=> Urea-1-carboxylate. ATP + Urea + HCO3- <=> ADP + Orthophosphate + Urea-1-carboxylate (R00774, EC 6.3.4.6). Catalysed by urea/guanidine carboxylase: MAA_09279.
Urea => Ammonia + HCO3-. Urea + 2 H2O <=> HCO3- + 2 Ammonia (R13420, EC 3.5.1.5). Catalysed by urease: MAA_07458.
2-Oxoglutarate => L-Glutamate. L-Alanine + 2-Oxoglutarate <=> Pyruvate + L-Glutamate (R00258, EC 2.6.1.2). Catalysed by alanine transaminase: MAA_02241.
2-Oxoglutarate => L-Glutamate. L-Aspartate + 2-Oxoglutarate <=> Oxaloacetate + L-Glutamate (R00355, EC 2.6.1.1). Catalysed by aspartate aminotransferase, cytoplasmic: MAA_06467; aspartate aminotransferase, mitochondrial: MAA_02669.

Modules complete in this genome
Arginine biosynthesis, ornithine => arginine (M00844)
